Organism: Desulfopila IMCC35008, genome GCF_010646885.2 (Thermodesulfobacteriota); 12 of 12 orthologous groups of one pathway present.

- ArgA, N-acetylglutamate synthase (COG1246; EC 2.3.1.1): GA520_RS06795 (WP_163339390.1, 896 aa), GA520_RS14210 (WP_163338257.1, 442 aa), GA520_RS20665 (WP_163337477.1, 164 aa)
- ArgJ, Glutamate N-acetyltransferase (ornithine transacetylase) (COG1364; EC 2.3.1.1;EC 2.3.1.35): GA520_RS05020 (WP_163339645.1, 394 aa)
- ArgB, N-acetylglutamate kinase (COG0548; EC 2.7.2.8): GA520_RS14210 (WP_163338257.1, 442 aa), GA520_RS24185 (WP_163335979.1, 296 aa)
- ArgC, N-acetyl-gamma-glutamylphosphate reductase (COG0002; EC 1.2.1.38): GA520_RS05865 (WP_163339124.1, 346 aa)
- ArgD, Acetylornithine aminotransferase (COG0160; EC 2.6.1.11): GA520_RS11810 (WP_163339890.1, 436 aa)
- ArgD, Acetylornithine aminotransferase (COG4992; EC 2.6.1.11;EC 2.6.1.17): GA520_RS24190 (WP_163335980.1, 401 aa)
- ArgE, Acetylornithine deacetylase (COG0624; EC 3.5.1.16): GA520_RS11845 (WP_163339885.1, 716 aa), GA520_RS20380 (WP_163337426.1, 396 aa), GA520_RS21405 (WP_163340356.1, 371 aa), GA520_RS23720 (WP_163335896.1, 370 aa), GA520_RS25890 (WP_163336293.1, 455 aa)
- CarA, Carbamoylphosphate synthase small subunit (COG0505; EC 6.3.5.5): GA520_RS14840 (WP_163340187.1, 373 aa)
- CarB, Carbamoylphosphate synthase large subunit (COG0458; EC 6.3.5.5): GA520_RS14845 (WP_163340188.1, 1070 aa)
- ArgF, Ornithine carbamoyltransferase (COG0078; EC 2.1.3.3): GA520_RS24195 (WP_163335981.1, 303 aa)
- ArgG, Argininosuccinate synthase (COG0137; EC 6.3.4.5): GA520_RS24200 (WP_163335982.1, 398 aa)
- ArgH, Argininosuccinate lyase (COG0165; EC 4.3.2.1): GA520_RS24205 (WP_163335983.1, 468 aa)

Pathway or system: Arginine biosynthesis.
